Porphyrin and chlorophyll metabolism in unclassified Coprococcus (metagenomic species pangenome msp_0989)
Subsystem of Gut microbiome atlas model msp_0989, a genome-scale metabolic model of unclassified Coprococcus (metagenomic species pangenome msp_0989). It holds 28 reactions.
The model file names no subsystems; reactions are grouped by the subsystem or pathway that their identifiers have in BiGG, VMH, KEGG or MetaCyc, so a group may be only a fragment of its pathway.

1. 5-Aminolevulinate hydro-lyase(adding 5-aminolevulinate and (rxn00029), EC 4.2.1.24
   2 5-Aminolevulinate → 2 H2O + H+ + Porphobilinogen  (cytosol)

2. Porphobilinogen ammonia-lyase (polymerizing) (rxn00060), EC 2.5.1.61, 4.3.1.8
   H2O + 4 Porphobilinogen → 4 NH3 + Hydroxymethylbilane  (cytosol)

3. Hydroxymethylbilane hydro-lyase(cyclizing) (rxn02264), EC 4.2.1.75
   Hydroxymethylbilane ⇌ H2O + UroporphyrinogenIII  (cytosol)

4. S-Adenosyl-L-methionine:uroporphyrin-III C-methyltransferase (rxn02287), EC 2.1.1.107
   2 S-Adenosyl-L-methionine + UroporphyrinogenIII ⇌ 2 S-Adenosyl-homocysteine + 2 H+ + Precorrin 2  (cytosol)

5. S-Adenosyl-L-methionine:1-precorrin-6Y C5,15-methyltransferase (rxn03491), EC 2.1.1.132
   2 S-Adenosyl-L-methionine + Precorrin 6B ⇌ CO2 + 2 S-Adenosyl-homocysteine + 2 H+ + Precorrin 8  (cytosol)

6. S-Adenosyl-L-methionine:precorrin-3B C17-methyltransferase (rxn03513), EC 2.1.1.131
   S-Adenosyl-L-methionine + Precorrin 3B ⇌ S-Adenosyl-homocysteine + 2 H+ + Precorrin 4  (cytosol)

7. S-adenosyl-L-methionine:precorrin-4 C11 methyltransferase (rxn03514), EC 2.1.1.133
   S-Adenosyl-L-methionine + Precorrin 4 ⇌ S-Adenosyl-homocysteine + H+ + Precorrin 5  (cytosol)

8. precorrin-3B C17-methyltransferase (rxn04047), EC 2.1.1.131
   S-Adenosyl-L-methionine + Cobalt-precorrin 3 ⇌ S-Adenosyl-homocysteine + H+ + Cobalt-precorrin 4  (cytosol)

9. cobalt-precorrin-4 methyltransferase (rxn04048), EC 2.1.1.133
   S-Adenosyl-L-methionine + Cobalt-precorrin 4 ⇌ S-Adenosyl-homocysteine + Cobalt-precorrin 5  (cytosol)

10. rxn07587, EC 2.1.1.195
   S-Adenosyl-homocysteine + H+ + Cobalt-precorrin 6 → S-Adenosyl-L-methionine + Cobalt-precorrin 5B  (cytosol)

11. coproporphyrinogen-III:S-adenosyl-L-methionine (rxn04704), EC 1.3.99.22
   2 S-Adenosyl-L-methionine + CoproporphyrinogenIII ⇌ 2 CO2 + 2 L-Methionine + ProtoporphyrinogenIX + 2 5'-Deoxyadenosine  (cytosol)

12. rxn07586, EC 3.7.1.12
   H+ + Acetaldehyde + Cobalt-precorrin 5B → H2O + Cobalt-precorrin 5  (cytosol)

13. rxn07588, EC 2.1.1.-, 2.1.1.132
   S-Adenosyl-homocysteine + H+ + Cobalt-precorrin 7 → S-Adenosyl-L-methionine + Cobalt-precorrin 6B  (cytosol)

14. (S)-4-Amino-5-oxopentanoate 4,5-aminomutase (rxn01629), EC 5.4.3.8
   5-Aminolevulinate ⇌ L-Glutamate1-semialdehyde  (cytosol)

15. L-glutamate-semialdehyde: NADP+ (rxn06591), EC 1.2.1.70
   NADPH + H+ + L-Glutamyl-tRNA-Glu ⇌ NADP + L-Glutamate1-semialdehyde + tRNA-Glu  (cytosol)

16. L-Glutamate:tRNA(Glu) ligase (AMP-forming) (rxn06937), EC 6.1.1.17, 6.1.1.24
   ATP + L-Glutamate + H+ + tRNA-Glu → PPi + AMP + L-Glutamyl-tRNA-Glu  (cytosol)

17. S-Adenosyl-L-methionine:uroporphyrin-III C-methyltransferase (rxn02056), EC 4.99.1.4
   2 H+ + Siroheme → Sirohydrochlorin + Fe2+  (cytosol)

18. S-Adenosyl-L-methionine:uroporphyrin-III C-methyltransferase (rxn02774), EC 1.3.1.76, 2.1.1.107
   NADH + H+ + Sirohydrochlorin → NAD + Precorrin 2  (cytosol)

19. Protoporphyrin ferro-lyase (rxn00224), EC 4.99.1.1
   Protoporphyrin + Fe2+ → Heme + 2 H+  (cytosol)

20. Mg-protoporphyrin IX magnesium-lyase (rxn02733), EC 6.6.1.1
   H2O + ATP + Mg + Protoporphyrin ⇌ ADP + Phosphate + 3 H+ + Mg-protoporphyrin IX  (cytosol)

21. Nicotinate-nucleotide:dimethylbenzimidazole (rxn02897), EC 2.4.2.21
   Nicotinate ribonucleotide + Dimethylbenzimidazole ⇌ H+ + Niacin + alpha-Ribazole 5'-phosphate  (cytosol)

22. adenosylcobyric acid synthase (glutamine-hydrolysing) (rxn03540), EC 6.3.5.10
   4 H2O + 4 ATP + 4 L-Glutamine + Adenosyl cobyrinate diamide ⇌ 4 ADP + 4 Phosphate + 4 L-Glutamate + 4 H+ + Adenosylcobyric acid  (cytosol)

23. rxn06887, EC 6.3.5.9
   2 H2O + 2 ATP + 2 L-Glutamine + Hydrogenobyrinate ⇌ 2 ADP + 2 Phosphate + 2 L-Glutamate + 2 H+ + Hydrogenobyrinate diamide  (cytosol)

24. rxn06979, EC 6.3.1.-
   2 H2O + 2 ATP + 2 L-Glutamine + Cobyrinate ⇌ 2 ADP + 2 Phosphate + 2 L-Glutamate + 2 H+ + Cob(II)yrinate diamide  (cytosol)

25. adenosylcobyric acid:(R)-1-aminopropan-2-yl phosphate ligase (rxn04384), EC 6.3.1.10
   ATP + (R)-1-Aminopropan-2-yl phosphate + Adenosylcobyric acid ⇌ ADP + Phosphate + 2 H+ + Adenosyl cobinamide phosphate  (cytosol)

26. sirohydrochlorin cobalt-lyase (rxn04045), EC 4.99.1.3
   Cobalt-precorrin 2 → 2 H+ + Co2+ + Sirohydrochlorin  (cytosol)

27. L-threonine-O-3-phosphate carboxy-lyase (rxn04385), EC 4.1.1.81
   H+ + L-Threonine phosphate → CO2 + (R)-1-Aminopropan-2-yl phosphate  (cytosol)

28. adenosylcobyric acid:(R)-1-aminopropan-2-ol ligase (ADP-forming) (rxn05054), EC 6.3.1.10
   ADP + Phosphate + H+ + Adenosyl cobinamide → ATP + 1-Aminopropan-2-ol + Adenosylcobyric acid  (cytosol)